Invadopodia formation

Organism: Mus musculus
Source: Reactome R-MMU-8941237

Inferred computationally, by protein orthology, from the curated human pathway; names of forms and residue numbers follow that pathway's proteins.

Parent pathway: Extracellular matrix organization

PMID: 16540652, 18337078, 15890982, 24206842, 21697900

Steps:

1. SH3PXD2A binds ADAM12,ADAM15,ADAM19
Inputs: SH3PXD2A:PI(3,4)P2 + ADAM12,ADAM15,ADAM19
Outputs: SH3PXD2A:PI(3,4)P2:ADAM12,ADAM15,ADAM19
Takes place in: plasma membrane
Where:
  SH3PXD2A:PI(3,4)P2 = complex of Sh3pxd2a, PI(3,4)P2
  PI(3,4)P2 = 1-phosphatidyl-1D-myo-inositol 3,4-bisphosphate
  ADAM12,ADAM15,ADAM19 = any of ADAM12, ADAM15, ADAM19
  SH3PXD2A:PI(3,4)P2:ADAM12,ADAM15,ADAM19 = complex of SH3PXD2A:PI(3,4)P2, ADAM12,ADAM15,ADAM19
PMID: 9687503, 12615925, 18417249, 18606851, 19596797

Genes (4): Adam12, Adam15, Adam19, Sh3pxd2a